Organism: Ostreococcus lucimarinus
Source: MapMan bin assignment (Mercator4 X4, Ensembl Plants 39)

Genes assigned to this bin (2):
- OSTLU_13639 (predicted protein)
- OSTLU_26453 (hypothetical protein)

MapMan bin: RNA biosynthesis > RNA polymerase II-dependent transcription > MEDIATOR transcription co-activator complex > head module > MED19 component
Identifier: 15.3.6.1.6
Parent bin: RNA biosynthesis > RNA polymerase II-dependent transcription > MEDIATOR transcription co-activator complex > head module
